L-threonine biosynthesis in Winogradskyella endarachnes

Class: Amino-acid biosynthesis. Proteins placed by automatic annotation (unreviewed entries).

Sub-pathway: L-threonine from L-aspartate
Step 1 of 5: aspartate kinase (EC 2.7.2.4). Genes: GN138_13165 (A0A6L6UBN7), GN138_15450 (A0A6L6UC84)
  L-aspartate + ATP = 4-phospho-L-aspartate + ADP [RHEA:23776]
Step 1 of 5: aspartate kinase (EC 2.7.2.4); homoserine dehydrogenase (EC 1.1.1.3). Genes: thrA (GN138_02395, A0A6L6U8S3)
  L-aspartate + ATP = 4-phospho-L-aspartate + ADP [RHEA:23776]
  L-homoserine + NAD(+) = L-aspartate 4-semialdehyde + NADH + H(+) [RHEA:15757]
  L-homoserine + NADP(+) = L-aspartate 4-semialdehyde + NADPH + H(+) [RHEA:15761]
Step 2 of 5: aspartate-semialdehyde dehydrogenase (EC 1.2.1.11). Genes: asd (GN138_12065, A0A6L6UA93)
  L-aspartate 4-semialdehyde + phosphate + NADP(+) = 4-phospho-L-aspartate + NADPH + H(+) [RHEA:24284]
Step 4 of 5: homoserine kinase (EC 2.7.1.39). Genes: thrB (GN138_02400, A0A6L6U556)
  L-homoserine + ATP = O-phospho-L-homoserine + ADP + H(+) [RHEA:13985]
Step 5 of 5: threonine synthase (EC 4.2.3.1). Genes: thrC (GN138_02405, A0A6L6U8X0)
  O-phospho-L-homoserine + H2O = L-threonine + phosphate [RHEA:10840]
